One subsystem of EMBL GEMs Brevundimonas abyssalis TAR 001, a genome-scale metabolic model of Brevundimonas abyssalis TAR 001: 3 reactions and 3 genes.
The model file names no subsystems; reactions are grouped by the subsystem or pathway that their identifiers have in BiGG, VMH, KEGG or MetaCyc, so a group may be only a fragment of its pathway.

1. Adenylate kinase (Inorganic triphosphate), EC 2.7.4.3
   AMP + Inorganic triphosphate <-> ADP + Diphosphate  (cytosol)
   Genes: WP_021698695.1

2. CTP synthase  NH3, EC 6.3.4.2
   ATP + Ammonium + UTP -> ADP + CTP + 2 H+ + Phosphate  (cytosol)
   Genes: WP_021698278.1

3. 5-Methylcytosine aminohydrolase, EC 3.5.4.1
   H+ + H2O + 5-Methylcytosine <-> Ammonium + Thymine  (cytosol)
   Genes: WP_045318655.1

Genes: WP_021698695.1, WP_021698278.1, WP_045318655.1

Subsystem: Nucleotide Metabolism